EMBL GEMs Pandoraea pnomenusa DSM 16536: Anaplerotic Reactions
Organism: Pandoraea pnomenusa DSM 16536
7 reactions and 9 genes.
The model file names no subsystems; reactions are grouped by the subsystem or pathway that their identifiers have in BiGG, VMH, KEGG or MetaCyc, so a group may be only a fragment of its pathway.

1. Isocitrate lyase (ICL), EC 4.1.3.1
   Isocitrate -> Glyoxylate + Succinate  (cytosol)
   Genes: aceA

2. Malate synthase (MALS), EC 2.3.3.9
   Acetyl-CoA + Glyoxylate + H2O -> Coenzyme A + H+ + L-Malate  (cytosol)
   Genes: WP_023598215.1

3. Malic enzyme (NADP) (ME2), EC 1.1.1.40
   L-Malate + Nicotinamide adenine dinucleotide phosphate -> CO2 + Nicotinamide adenine dinucleotide phosphate - reduced + Pyruvate  (cytosol)
   Genes: X636_RS20925 or WP_038619175.1

4. Inorganic diphosphatase (PPA), EC 3.6.1.1
   H2O + Diphosphate -> H+ + 2 Phosphate  (cytosol)
   Genes: surE or ppa or ppx

5. Inorganic triphosphatase (PPA2), EC 3.6.1.25
   H2O + Inorganic triphosphate -> H+ + Phosphate + Diphosphate  (cytosol)
   Genes: surE or ppx

6. Phosphoenolpyruvate carboxylase (PPC), EC 4.1.1.31
   CO2 + H2O + Phosphoenolpyruvate -> H+ + Oxaloacetate + Phosphate  (cytosol)
   Genes: WP_038620318.1

7. Phosphoenolpyruvate carboxykinase (PPCK), EC 4.1.1.49
   ATP + Oxaloacetate -> ADP + CO2 + Phosphoenolpyruvate  (cytosol)
   Genes: WP_023598165.1